L-phenylalanine biosynthesis in Clostridium cavendishii DSM 21758

Class: Amino-acid biosynthesis. Proteins placed by automatic annotation (unreviewed entries).

Sub-pathway: phenylpyruvate from prephenate
Step 1 of 1: prephenate dehydratase (EC 4.2.1.51); chorismate mutase (EC 5.4.99.5). Genes: SAMN02745163_02806 (A0A1M6MY34)
  prephenate + H(+) = 3-phenylpyruvate + CO2 + H2O [RHEA:21648]
  chorismate = prephenate [RHEA:13897]
